A KEGG organism pathway
Organism: Paenalcaligenes hominis (Prokaryotes > Bacteria > Betaproteobacteria > Paenalcaligenes)
Genes are placed on KEGG's reference pathway by orthology. The organism may not use every step.

Reactions
- D-Ribulose 5-phosphate <=> D-Xylulose 5-phosphate (R01529, EC 5.1.3.1). Catalysed by ribulose-phosphate 3-epimerase: PAEH1_09515.
- Sedoheptulose 7-phosphate + D-Glyceraldehyde 3-phosphate <=> D-Erythrose 4-phosphate + D-Fructose 6-phosphate (R08575, EC 2.2.1.2). Catalysed by transaldolase: PAEH1_11725.
- D-Fructose 6-phosphate <=> alpha-D-Glucose 6-phosphate. alpha-D-Glucose 6-phosphate <=> D-Fructose 6-phosphate (R13199, EC 5.3.1.9). Catalysed by glucose-6-phosphate isomerase: PAEH1_09290.
- alpha-D-Glucose 6-phosphate <=> beta-D-Glucose 6-phosphate (R02739, EC 5.3.1.9). Catalysed by glucose-6-phosphate isomerase: PAEH1_09290.
- D-Fructose 1,6-bisphosphate <=> D-Glyceraldehyde 3-phosphate. D-Fructose 1,6-bisphosphate <=> Glycerone phosphate + D-Glyceraldehyde 3-phosphate (R01068, EC 4.1.2.13). Catalysed by fructose-bisphosphate aldolase, class II: PAEH1_11255.
- D-Ribose 5-phosphate <=> 5-Phospho-alpha-D-ribose 1-diphosphate. ATP + D-Ribose 5-phosphate <=> AMP + 5-Phospho-alpha-D-ribose 1-diphosphate (R01049, EC 2.7.6.1). Catalysed by ribose-phosphate pyrophosphokinase: PAEH1_10950.
- D-Fructose 1,6-bisphosphate => D-Fructose 6-phosphate. D-Fructose 1,6-bisphosphate + H2O <=> D-Fructose 6-phosphate + Orthophosphate (R00762, EC 3.1.3.11). Catalysed by fructose-1,6-bisphosphatase I: PAEH1_04770.
- alpha-D-Glucose 6-phosphate <=> beta-D-Fructose 6-phosphate (R02740, EC 5.3.1.9). Catalysed by glucose-6-phosphate isomerase: PAEH1_09290.
- D-Gluconic acid <=> 2-Keto-D-gluconic acid. D-Gluconic acid + NADP+ <=> 2-Keto-D-gluconic acid + NADPH + H+ (R01739, EC 1.1.1.215). Catalysed by glyoxylate/hydroxypyruvate/2-ketogluconate reductase: PAEH1_02945.
- D-Glycerate => 2-Phospho-D-glycerate. D-Glycerate + ATP <=> 2-Phospho-D-glycerate + ADP (R08572, EC 2.7.1.165). Catalysed by glycerate 2-kinase: PAEH1_10825.

Compounds on the reference map, across all species
Pyruvate; D-Glucose; D-Fructose 6-phosphate; D-Ribose 5-phosphate; D-Glyceraldehyde 3-phosphate; 5-Phospho-alpha-D-ribose 1-diphosphate; D-Ribose; 3-Phospho-D-glycerate; D-Glucono-1,5-lactone; D-Ribulose 5-phosphate; 2-Dehydro-3-deoxy-D-gluconate; beta-D-Glucose; D-Xylulose 5-phosphate; D-Gluconic acid; D-Glycerate; D-Erythrose 4-phosphate; 6-Phospho-D-gluconate; D-Fructose 1,6-bisphosphate; D-Glyceraldehyde; alpha-D-Ribose 1-phosphate; 2-Phospho-D-glycerate; alpha-D-Glucose 6-phosphate; 2-Deoxy-D-ribose 1-phosphate; 2-Deoxy-D-ribose 5-phosphate; D-Ribose 1,5-bisphosphate; beta-D-Glucose 6-phosphate; D-Ribulose 1,5-bisphosphate; 6-Phospho-2-dehydro-D-gluconate; D-Glucono-1,5-lactone 6-phosphate; Deoxyribose; Sedoheptulose; 2-Amino-2-deoxy-D-gluconate; 2-Dehydro-3-deoxy-6-phospho-D-gluconate; Sedoheptulose 7-phosphate; D-arabino-Hex-3-ulose 6-phosphate; 2-Keto-D-gluconic acid; D-Glucosaminate-6-phosphate

Name of this pathway: Pentose phosphate pathway - Paenalcaligenes hominis
KEGG pathway phn00030
Class: Metabolism > Carbohydrate metabolism

The pentose phosphate pathway is a process of glucose turnover that produces NADPH as reducing equivalents and pentoses as essential parts of nucleotides. There are two different phases in the pathway. One is irreversible oxidative phase in which glucose-6P is converted to ribulose-5P by oxidative decarboxylation, and NADPH is generated. The other is reversible non-oxidative phase in which phosphorylated sugars are interconverted to generate xylulose-5P, ribulose-5P, and ribose-5P. Phosphoribosyl pyrophosphate (PRPP) formed from ribose-5P is an activated compound used in the biosynthesis of histidine and purine/pyrimidine nucleotides. This pathway map also shows the Entner-Doudoroff pathway where 6-P-gluconate is dehydrated and then cleaved into pyruvate and glyceraldehyde-3P.

Modules complete in this genome
- PRPP biosynthesis, ribose-5P => PRPP (M00005)

Related pathways
- Glycolysis / Gluconeogenesis; Pentose and glucuronate interconversions; Purine metabolism; Pyrimidine metabolism; Histidine metabolism; Glyoxylate and dicarboxylate metabolism; Vitamin B6 metabolism
